Organism: Oryza brachyantha
Source: MapMan bin assignment (PLAZA 5.0)

Genes assigned to this bin (1):
- OB03G36370

MapMan bin: Nucleotide metabolism > deoxynucleotides > catabolism > deoxyuridine triphosphatase (DUT)
Identifier: 6.3.3.2
Parent bin: Nucleotide metabolism > deoxynucleotides > catabolism
